A KEGG organism pathway
Organism: Streptomyces vinaceus (Prokaryotes > Bacteria > Actinomycetota > Streptomyces)
Genes are placed on KEGG's reference pathway by orthology. The organism may not use every step.

[Reactions]
* Chorismate => 2-Amino-2-deoxyisochorismate. 2-Amino-2-deoxyisochorismate + L-Glutamate <=> Chorismate + L-Glutamine (R08956, EC 2.6.1.86). Catalysed by 2-amino-4-deoxychorismate synthase: CP980_14885, CP980_24250.
* 2-Amino-2-deoxyisochorismate => (5S,6S)-6-Amino-5-hydroxycyclohexa-1,3-diene-1-carboxylate. 2-Amino-2-deoxyisochorismate + H2O <=> (5S,6S)-6-Amino-5-hydroxycyclohexa-1,3-diene-1-carboxylate + Pyruvate (R11463, EC 3.3.2.15). Catalysed by trans-2,3-dihydro-3-hydroxyanthranilic acid synthase: CP980_14880.
* 5-Methylphenazine-1-carboxylate => Pyocyanine. 5-Methylphenazine-1-carboxylate + NADH + Oxygen <=> Pyocyanine + NAD+ + CO2 + H2O (R11346, EC 1.14.13.218). Catalysed by 5-methylphenazine-1-carboxylate 1-monooxygenase: CP980_31315, CP980_32485.
* Chorismate => Anthranilate. Chorismate + L-Glutamine <=> Anthranilate + Pyruvate + L-Glutamate (R00986, EC 4.1.3.27). Catalysed by anthranilate synthase component I: CP980_24645.
* Phenazine-1-carboxylate => 1-Hydroxyphenazine. Phenazine-1-carboxylate + NADH + Oxygen + H+ <=> 1-Hydroxyphenazine + NAD+ + CO2 + H2O (R11578, EC 1.14.13.218). Catalysed by 5-methylphenazine-1-carboxylate 1-monooxygenase: CP980_31315, CP980_32485.

The pathway described above: Phenazine biosynthesis - Streptomyces vinaceus
KEGG pathway svn00405
Class: Metabolism > Biosynthesis of other secondary metabolites
